Purine metabolism in Chaetoceros neogracilis
Subsystem of Chaetoceros_gracilis_photo (zimmermann-kogadeeva-group/Practical_Metabolic_modelling), a genome-scale metabolic model of Chaetoceros neogracilis. It holds 12 reactions and 7 genes.
The model file names no subsystems; reactions are grouped by the subsystem or pathway that their identifiers have in BiGG, VMH, KEGG or MetaCyc, so a group may be only a fragment of its pathway.

1. Allantoate amidinohydrolase, EC 3.5.3.4
   Allantoate + H2O <-> (S)-Ureidoglycolate + Urea  (cytosol)

2. ureidoglycine aminohydrolase, EC 3.5.3.9
   Ureidoglycine + H2O + H+ <-> (S)-Ureidoglycolate + NH4+  (cytosol)

3. dGTP:pyruvate 2_O_phosphotransferase cytosol, EC 2.7.1.40
   dGDP + Phosphoenolpyruvate + H+ -> dGTP + Pyruvate  (cytosol)
   Genes: g1399_t1 or g2005_t1

4. GMP synthase cytosol, EC 6.3.5.2
   ATP + Xanthosine 5'-phosphate + NH4+ -> AMP + Diphosphate + GMP + 2 H+  (cytosol)
   Genes: g10764_t1

5. Guanylate kinase (GMP:ATP), EC 2.7.4.8
   ATP + GMP -> ADP + GDP  (cytosol)
   Genes: g4437_t1 or g6601_t1 or g8180_t1

6. urate oxidase, EC 1.7.3.3
   Urate + Oxygen + H2O -> 5-Hydroxyisourate + Hydrogen peroxide + H+  (cytosol)

7. hydroxyisourate hydrolase, EC 3.5.2.17
   5-Hydroxyisourate + H2O -> 5-Hydroxy-2-oxo-4-ureido-2,5-dihydro-1H-imidazole-5-carboxylate  (cytosol)

8. ATP:GTP '-diphosphotransferase, EC 2.7.6.5
   ATP + GTP -> AMP + Guanosine 3'-diphosphate 5'-triphosphate  (cytosol)
   Genes: g10600_t1

9. Inosine ribohydrolase
   Inosine + H2O -> Hypoxanthine + D Ribose  (cytosol)

10. Pyruvate kinase(3), EC 2.7.1.40
   GDP + H+ + Phosphoenolpyruvate -> GTP + Pyruvate  (cytosol)
   Genes: g1399_t1 or g2005_t1

11. DATP:pyruvate O2-phosphotransferase Purine metabolism EC:2.7.1.40
   dADP + H+ + Phosphoenolpyruvate -> dATP + Pyruvate  (cytosol)
   Genes: g1399_t1 or g2005_t1

12. RXN0-1441-ADENOSINE_DIPHOSPHATE_RIBOSE/WATER//AMP/CPD-15318/PROTON.57., EC 3.6.1.13, 3.6.1.53
   ADPribose + H2O <-> AMP + 4 H+ + alpha-D-Ribose 5-phosphate  (cytosol)

Genes: g1399_t1, g2005_t1, g10764_t1, g10600_t1, g4437_t1, g6601_t1, g8180_t1